Epha8
Organism: Mus musculus (translated from human by orthology)
Modification: phosphorylation
Protein name: Ephrin type-A receptor 8

Substrates and sites (the sources may list a subunit or partner of the modifying enzyme):
1. Epha8: Tyr615 [PhosphoSite]; Tyr838 [PhosphoSite]